Organism: Medicago truncatula
Source: MapMan bin assignment (PLAZA 5.0)

Component ND3/NQO7 (1):
Medtr0082s0040

MapMan bin: Cellular respiration > oxidative phosphorylation > NADH dehydrogenase complex > module P (proton translocation)
Identifier: 2.4.1.3
Parent bin: Cellular respiration > oxidative phosphorylation > NADH dehydrogenase complex
Child terms with annotated genes: Cellular respiration > oxidative phosphorylation > NADH dehydrogenase complex > module P (proton translocation) > component ND3/NQO7 (1)
